Glutamine biosynthesis in Formicincola oecophyllae F3b2

Genome GCF_006542395.2 (Alphaproteobacteria); 1 of 6 orthologous groups present.

- GlnA, Glutamine synthetase (COG0174; EC 6.3.1.2): E3E12_RS04540 (WP_141444078.1, 460 aa)
Not found in this genome: GdhA (COG0334), GltB1 (COG0067), GltB2 (COG0069), GltB3 (COG0070), GltD (COG0493)
